# Sulfur relay system - Mycobacterium leprae TN
KEGG pathway mle04122
Organism: Mycobacterium leprae TN (Prokaryotes > Bacteria > Actinomycetota > Mycobacterium)
Derived from the reference map by orthology, which does not show that the pathway is active here.
Only part of this genome's gene assignments is listed here.
Class: Genetic Information Processing > Folding, sorting and degradation

Interactions and regulation (reference wiring, genes placed by orthology)
  Key: -> activation, -| inhibition, => induced expression, =| repressed expression, --- binding, -+- dissociation, ..> indirect effect, -/- lost interaction, ... state change.
  ML1708 [iscS] -> sseA/cysA3
  ML1708 [iscS] -> moeZ

Genes
  ML1707: probable tRNA (5-methylaminomethyl-2-thiouridylate)-methyltransferase [K00566; EC 2.8.1.13]
  sseA (ML0728): putative thiosulfate sulfurtransferase [K01011; EC 2.8.1.1, 2.8.1.2]
  cysA3 (ML2198): thiosulfate sulfurtransferase [K01011; EC 2.8.1.1, 2.8.1.2]
  ML0298: sulfur carrier protein [K03154]
  ML1708: putative aminotransferase [K04487; EC 2.8.1.7]
  moeZ (ML0817): probably involved in molybdopterin biosynthesis [K21147; EC 2.7.7.80, 2.7.7.-, 2.8.1.11, 2.8.1.-]
